Biotin biosynthesis II

Organism: Nymphaea colorata
Source: Plant Reactome R-NCO-1119610; GO: biotin biosynthetic process (GO:0009102)

Inferred computationally, by protein orthology, from the curated rice pathway; names of forms and residue numbers follow that pathway's proteins.

Parent pathway: Cofactor biosyntheses

Steps in order:

Step 1. 8-amino-7-oxononanoate synthase
Reaction: pimeloyl-CoA + L-Ala => 7-keto-8-aminopelargonate + CO2 + CoA-SH
Compartment: cytosol
Catalysed by: 8-amino-7-oxononanoate synthase, 8-amino-7-oxononanoate synthase activity (EC 2.3.1.47)
Where:
  L-Ala = L-alanine zwitterion
  7-keto-8-aminopelargonate = 8-amino-7-oxononanoic acid
  CoA-SH = coenzyme A(4-)
  8-amino-7-oxononanoate synthase = any of NC10G0145010, NC12G0249510, Homologues of serine palmitoyltransferase 2 (LOC_OS11G31640.1), NC7G0236260
  Homologues of serine palmitoyltransferase 2 (LOC_OS11G31640.1) = any of NC7G0236280, NC7G0236260
Followed by: step 2

Step 2. adenosylmethionine--8-amino-7-oxononanoate aminotransferase
Reaction: 7-keto-8-aminopelargonate + AdoMet => S-adenosyl-4-methylthio-2-oxobutanoate + 7,8-diaminopelargonate
Compartment: cytosol
Catalysed by: adenosylmethionine--8-amino-7-oxononanoate transaminase, S-adenosyl-L-methionine:8-amino-7-oxononanoate transaminase activity (EC 2.6.1.62)
Where:
  AdoMet = S-adenosyl-L-methionine zwitterion
  S-adenosyl-4-methylthio-2-oxobutanoate = S-adenosyl-4-methylthio-2-oxobutanoic acid
  7,8-diaminopelargonate = 7,8-diaminononanoic acid
  adenosylmethionine--8-amino-7-oxononanoate transaminase = any of NC11G0120700, NC2G0287900, NC14G0013700

Step 3. biotin synthase
Reaction: a sulfurated sulfur donor + a sulfur donor + dethiobiotin => an unsulfurated sulfur acceptor + 9-mercaptodethiobiotin
Compartment: cytosol
Catalysed by: NC3G0204980, biotin synthase activity (EC 2.8.1.6)
Followed by: step 4

Step 4. biotin synthase
Reaction: 9-mercaptodethiobiotin => Btn
Compartment: cytosol
Catalysed by: NC3G0204980, biotin synthase activity (EC 2.8.1.6)
Where:
  Btn = biotin

Members (8): NC10G0145010, NC11G0120700, NC12G0249510, NC14G0013700, NC2G0287900, NC3G0204980, NC7G0236260, NC7G0236280